Organism: Marisediminitalea lipolytica. Proteins placed by automatic annotation (unreviewed entries).

Member: D-glycero-beta-D-manno-heptose-7-phosphate kinase (EC 2.7.1.167); D-glycero-beta-D-manno-heptose 1-phosphate adenylyltransferase (EC 2.7.7.70). Genes: hldE (BFC17_21060, A0A1E8FDN1)
  D-glycero-beta-D-manno-heptose 7-phosphate + ATP = D-glycero-beta-D-manno-heptose 1,7-bisphosphate + ADP + H(+) [RHEA:27473]
  D-glycero-beta-D-manno-heptose 1-phosphate + ATP + H(+) = ADP-D-glycero-beta-D-manno-heptose + diphosphate [RHEA:27465]
Member: lipid IVA 3-deoxy-D-manno-octulosonic acid transferase (EC 2.4.99.12). Genes: BFC17_02715 (A0A1E8FB97)
  lipid IVA (E. coli) + CMP-3-deoxy-beta-D-manno-octulosonate = alpha-Kdo-(2->6)-lipid IVA (E. coli) + CMP + H(+) [RHEA:28066]
Member: 3-deoxy-D-manno-octulosonic acid kinase (EC 2.7.1.166). Genes: kdkA (BFC17_11595, A0A1E8FIB3)
  an alpha-Kdo-(2->6)-lipid IVA + ATP = a 4-O-phospho-alpha-Kdo-(2->6)-lipid IVA + ADP + H(+) [RHEA:74271]

Pathway: LPS core biosynthesis (bacterial outer membrane biogenesis) in Marisediminitalea lipolytica.
